L-methionine biosynthesis via salvage pathway in Thiothrix eikelboomii

Class: Amino-acid biosynthesis. Proteins placed by automatic annotation (unreviewed entries).

Sub-pathway: L-methionine from S-methyl-5-thio-alpha-D-ribose 1-phosphate
Step 1 of 6: S-methyl-5-thioribose-1-phosphate isomerase (EC 5.3.1.23). Genes: mtnA (SAMN02745130_00980, A0A1T4W5T5)
  5-(methylsulfanyl)-alpha-D-ribose 1-phosphate = 5-(methylsulfanyl)-D-ribulose 1-phosphate [RHEA:19989]
  5-deoxy-alpha-D-ribose 1-phosphate = 5-deoxy-D-ribulose 1-phosphate [RHEA:61296]
